Glycerophospholipid metabolism in Acetobacter persici

Class: Membrane lipid metabolism. Proteins placed by automatic annotation (unreviewed entries).

Member: glycerol-3-phosphate dehydrogenase [NAD(P)(+)] (EC 1.1.1.94); glycerol-3-phosphate dehydrogenase (NAD(+)) (EC 1.1.1.8). Genes: gpsA (DmAi_08420, A0A6V8I5B9)
  sn-glycerol 3-phosphate + NAD(+) = dihydroxyacetone phosphate + NADH + H(+) [RHEA:11092]
  sn-glycerol 3-phosphate + NADP(+) = dihydroxyacetone phosphate + NADPH + H(+) [RHEA:11096]
